Organism: Brevundimonas intermedia. Proteins placed by automatic annotation (unreviewed entries).

Sub-pathway: D-glyceraldehyde 3-phosphate and glycerone phosphate from D-glucose
Step 2 of 4: glucose-6-phosphate isomerase (EC 5.3.1.9). Genes: pgi (EGY25_07935, A0A4Y9RXD8)
  alpha-D-glucose 6-phosphate = beta-D-fructose 6-phosphate [RHEA:11816]
Step 4 of 4: fructose-bisphosphate aldolase (EC 4.1.2.13). Genes: EGY25_02295 (A0A4Y9S0Q3)
  beta-D-fructose 1,6-bisphosphate = D-glyceraldehyde 3-phosphate + dihydroxyacetone phosphate [RHEA:14729]

Sub-pathway: D-glyceraldehyde 3-phosphate from glycerone phosphate
Step 1 of 1: triose-phosphate isomerase (EC 5.3.1.1). Genes: tpiA (EGY25_15600, A0A4Y9RPR5)
  D-glyceraldehyde 3-phosphate = dihydroxyacetone phosphate [RHEA:18585]

Sub-pathway: pyruvate from D-glyceraldehyde 3-phosphate
Step 2 of 5: phosphoglycerate kinase (EC 2.7.2.3). Genes: pgk (EGY25_02290, A0A4Y9RY21)
  (2R)-3-phosphoglycerate + ATP = (2R)-3-phospho-glyceroyl phosphate + ADP [RHEA:14801]
Step 3 of 5: phosphoglycerate mutase (2,3-diphosphoglycerate-dependent) (EC 5.4.2.11); phosphoglycerate mutase (2,3-diphosphoglycerate-independent) (EC 5.4.2.12). Genes: gpmA (EGY25_08745, A0A4Y9RXT0)
  (2R)-2-phosphoglycerate = (2R)-3-phosphoglycerate [RHEA:15901]
Step 4 of 5: phosphopyruvate hydratase (EC 4.2.1.11). Genes: eno (EGY25_13845, A0A4Y9RZ77)
  (2R)-2-phosphoglycerate = phosphoenolpyruvate + H2O [RHEA:10164]
Step 5 of 5: pyruvate kinase (EC 2.7.1.40). Genes: pyk (EGY25_01345, A0A4Y9S611)
  pyruvate + ATP = phosphoenolpyruvate + ADP + H(+) [RHEA:18157]

Pathway: glycolysis (carbohydrate degradation) in Brevundimonas intermedia.
